Organism: Physcomitrium patens
Source: MapMan bin assignment (PLAZA 5.0)

Genes assigned to this bin (3):
- LOC112278278 (V-type proton ATPase subunit D)
- LOC112283595 (V-type proton ATPase subunit D)
- LOC112278289 (uncharacterized LOC112278289)

MapMan bin: Solute transport > primary active transport > V-type ATPase complex > peripheral V1 subcomplex > subunit D
Identifier: 24.1.1.2.4
Parent bin: Solute transport > primary active transport > V-type ATPase complex > peripheral V1 subcomplex
